Nucleotide excision repair - Nitrosococcus oceani
KEGG pathway noc03420
Organism: Nitrosococcus oceani (Prokaryotes > Bacteria > other Gammaproteobacteria > Nitrosococcus)
The steps and any description are KEGG's general ones. This genome's genes are matched to them by orthology.
Class: Genetic Information Processing > Replication and repair

Genes
- Noc_1642: transcription-repair coupling factor [K03723; EC 5.6.2.4]
- Noc_0078: UvrA family protein [K03701]
- Noc_3021: Excinuclease ABC subunit A [K03701]
- Noc_1139: Excinuclease ABC subunit B [K03702]
- Noc_1644: Excinuclease ABC subunit C [K03703]
- Noc_0599: ATP-dependent DNA helicase UvrD [K03657; EC 5.6.2.4]
- Noc_0554: DNA polymerase A [K02335; EC 2.7.7.7]
- Noc_1693: DNA ligase (NAD+) [K01972; EC 6.5.1.2]
